A KEGG organism pathway
Organism: Salinicoccus halodurans (Prokaryotes > Bacteria > Bacilli > Salinicoccus)
Genes are placed on KEGG's reference pathway by orthology. The organism may not use every step.

## Reactions
3-Oxo-OPC8-CoA => OPC6-CoA. OPC6-CoA + Acetyl-CoA <=> CoA + 3-Oxo-OPC8-CoA (R07891, EC 2.3.1.16). Catalysed by acetyl-CoA acyltransferase: AAT16_08930.
3-Oxo-OPC6-CoA => OPC4-CoA. OPC4-CoA + Acetyl-CoA <=> CoA + 3-Oxo-OPC6-CoA (R07895, EC 2.3.1.16). Catalysed by acetyl-CoA acyltransferase: AAT16_08930.
3-Oxo-OPC4-CoA => (+)-7-Isojasmonic acid CoA. (+)-7-Isojasmonic acid CoA + Acetyl-CoA <=> CoA + 3-Oxo-OPC4-CoA (R07899, EC 2.3.1.16). Catalysed by acetyl-CoA acyltransferase: AAT16_08930.

Name of this pathway: alpha-Linolenic acid metabolism - Salinicoccus halodurans
KEGG pathway shv00592
Class: Metabolism > Lipid metabolism
